# Protein modification > targeting peptide maturation > endomembrane system > gamma secretase complex > component NCT

Organism: Vanilla planifolia
Source: MapMan bin assignment (PLAZA 5.0)

Genes assigned to this bin (2):
- HPP92_021312
- HPP92_026943

Identifier: 18.11.1.5.2
Parent bin: Protein modification > targeting peptide maturation > endomembrane system > gamma secretase complex
